Fatty acid biosynthesis in Geotrypetes seraphini

Class: Lipid metabolism. Proteins placed by automatic annotation (unreviewed entries).

Member: 3-hydroxyacyl-[acyl-carrier-protein] dehydratase (EC 4.2.1.59); 3-oxoacyl-[acyl-carrier-protein] reductase (EC 1.1.1.100); beta-ketoacyl-[acyl-carrier-protein] synthase I (EC 2.3.1.41); [acyl-carrier-protein] S-malonyltransferase (EC 2.3.1.39); enoyl-[acyl-carrier-protein] reductase (NADPH, Re-specific) (EC 1.3.1.39); enoyl-[acyl-carrier-protein] reductase (EC 1.3.1.104); oleoyl-[acyl-carrier-protein] hydrolase (EC 3.1.2.14); [acyl-carrier-protein] S-acetyltransferase (EC 2.3.1.38). Genes: FASN (A0A6P8SDD9)
  a (3R)-hydroxyacyl-[ACP] = a (2E)-enoyl-[ACP] + H2O [RHEA:13097]
  (3R)-hydroxydecanoyl-[ACP] = (2E)-decenoyl-[ACP] + H2O [RHEA:41860]
  a (3R)-hydroxyacyl-[ACP] + NADP(+) = a 3-oxoacyl-[ACP] + NADPH + H(+) [RHEA:17397]
  a fatty acyl-[ACP] + malonyl-[ACP] + H(+) = a 3-oxoacyl-[ACP] + holo-[ACP] + CO2 [RHEA:22836]
  holo-[ACP] + malonyl-CoA = malonyl-[ACP] + CoA [RHEA:41792]
  decanoyl-[ACP] + malonyl-[ACP] + H(+) = 3-oxododecanoyl-[ACP] + holo-[ACP] + CO2 [RHEA:41868]
  tetradecanoyl-[ACP] + malonyl-[ACP] + H(+) = 3-oxohexadecanoyl-[ACP] + holo-[ACP] + CO2 [RHEA:41900]
  octanoyl-[ACP] + malonyl-[ACP] + H(+) = 3-oxodecanoyl-[ACP] + holo-[ACP] + CO2 [RHEA:41852]
  hexanoyl-[ACP] + malonyl-[ACP] + H(+) = 3-oxooctanoyl-[ACP] + holo-[ACP] + CO2 [RHEA:41836]
  dodecanoyl-[ACP] + malonyl-[ACP] + H(+) = 3-oxotetradecanoyl-[ACP] + holo-[ACP] + CO2 [RHEA:41884]
  butanoyl-[ACP] + malonyl-[ACP] + H(+) = 3-oxohexanoyl-[ACP] + holo-[ACP] + CO2 [RHEA:41820]
  a 2,3-saturated acyl-[ACP] + NADP(+) = a (2E)-enoyl-[ACP] + NADPH + H(+) [RHEA:22564]
  (3R)-hydroxyhexadecanoyl-[ACP] = (2E)-hexadecenoyl-[ACP] + H2O [RHEA:41908]
  3-oxobutanoyl-[ACP] + NADPH + H(+) = (3R)-hydroxybutanoyl-[ACP] + NADP(+) [RHEA:41804]
  (2E)-butenoyl-[ACP] + NADPH + H(+) = butanoyl-[ACP] + NADP(+) [RHEA:41812]
  (3R)-hydroxytetradecanoyl-[ACP] = (2E)-tetradecenoyl-[ACP] + H2O [RHEA:41892]
  (3R)-hydroxydodecanoyl-[ACP] = (2E)-dodecenoyl-[ACP] + H2O [RHEA:41876]
  (3R)-hydroxyhexanoyl-[ACP] = (2E)-hexenoyl-[ACP] + H2O [RHEA:41828]
  3-oxodecanoyl-[ACP] + NADPH + H(+) = (3R)-hydroxydecanoyl-[ACP] + NADP(+) [RHEA:41856]
  (3R)-hydroxyoctanoyl-[ACP] = (2E)-octenoyl-[ACP] + H2O [RHEA:41844]
  3-oxohexadecanoyl-[ACP] + NADPH + H(+) = (3R)-hydroxyhexadecanoyl-[ACP] + NADP(+) [RHEA:41904]
  3-oxooctanoyl-[ACP] + NADPH + H(+) = (3R)-hydroxyoctanoyl-[ACP] + NADP(+) [RHEA:41840]
  (3R)-hydroxybutanoyl-[ACP] = (2E)-butenoyl-[ACP] + H2O [RHEA:41808]
  3-oxohexanoyl-[ACP] + NADPH + H(+) = (3R)-hydroxyhexanoyl-[ACP] + NADP(+) [RHEA:41824]
  hexadecanoyl-[ACP] + malonyl-[ACP] + H(+) = 3-oxooctadecanoyl-[ACP] + holo-[ACP] + CO2 [RHEA:41916]
  hexadecanoyl-[ACP] + H2O = hexadecanoate + holo-[ACP] + H(+) [RHEA:41932]
  (2E)-decenoyl-[ACP] + NADPH + H(+) = decanoyl-[ACP] + NADP(+) [RHEA:41864]
  (2E)-dodecenoyl-[ACP] + NADPH + H(+) = dodecanoyl-[ACP] + NADP(+) [RHEA:41880]
  (2E)-octadecenoyl-[ACP] + NADPH + H(+) = octadecanoyl-[ACP] + NADP(+) [RHEA:41928]
  3-oxododecanoyl-[ACP] + NADPH + H(+) = (3R)-hydroxydodecanoyl-[ACP] + NADP(+) [RHEA:41872]
  (2E)-octenoyl-[ACP] + NADPH + H(+) = octanoyl-[ACP] + NADP(+) [RHEA:41848]
  (3R)-hydroxyoctadecanoyl-[ACP] = (2E)-octadecenoyl-[ACP] + H2O [RHEA:41924]
  acetyl-[ACP] + malonyl-[ACP] + H(+) = 3-oxobutanoyl-[ACP] + holo-[ACP] + CO2 [RHEA:41800]
  3-oxotetradecanoyl-[ACP] + NADPH + H(+) = (3R)-hydroxytetradecanoyl-[ACP] + NADP(+) [RHEA:41888]
  holo-[ACP] + acetyl-CoA = acetyl-[ACP] + CoA [RHEA:41788]
  3-oxooctadecanoyl-[ACP] + NADPH + H(+) = (3R)-hydroxyoctadecanoyl-[ACP] + NADP(+) [RHEA:41920]
  (2E)-hexenoyl-[ACP] + NADPH + H(+) = hexanoyl-[ACP] + NADP(+) [RHEA:41832]
  (2E)-hexadecenoyl-[ACP] + NADPH + H(+) = hexadecanoyl-[ACP] + NADP(+) [RHEA:41912]
  (2E)-tetradecenoyl-[ACP] + NADPH + H(+) = tetradecanoyl-[ACP] + NADP(+) [RHEA:41896]
  tetradecanoyl-[ACP] + H2O = tetradecanoate + holo-[ACP] + H(+) [RHEA:30123]
Member: very-long-chain 3-oxoacyl-CoA synthase (EC 2.3.1.199). Genes: ELOVL1 (A0A6P8N887), ELOVL7 (A0A6P8QID7), ELOVL4 (A0A6P8R7M2)
  a very-long-chain acyl-CoA + malonyl-CoA + H(+) = a very-long-chain 3-oxoacyl-CoA + CO2 + CoA [RHEA:32727]
Member: very-long-chain 3-oxoacyl-CoA synthase (EC 2.3.1.199). Genes: ELOVL6 (A0A6P8S2Q0)
  a very-long-chain acyl-CoA + malonyl-CoA + H(+) = a very-long-chain 3-oxoacyl-CoA + CO2 + CoA [RHEA:32727]
  hexadecanoyl-CoA + malonyl-CoA + H(+) = 3-oxooctadecanoyl-CoA + CO2 + CoA [RHEA:35315]
  (9Z)-octadecenoyl-CoA + malonyl-CoA + H(+) = 3-oxo-(11Z)-eicosenoyl-CoA + CO2 + CoA [RHEA:36511]
  (9Z,12Z)-octadecadienoyl-CoA + malonyl-CoA + H(+) = (11Z,14Z)-3-oxoicosa-11,14-dienoyl-CoA + CO2 + CoA [RHEA:36503]
  (9Z,12Z,15Z)-octadecatrienoyl-CoA + malonyl-CoA + H(+) = (11Z,14Z,17Z)-3-oxoeicosatrienoyl-CoA + CO2 + CoA [RHEA:36523]
  (9Z)-hexadecenoyl-CoA + malonyl-CoA + H(+) = 3-oxo-(11Z)-octadecenoyl-CoA + CO2 + CoA [RHEA:39675]
  tetradecanoyl-CoA + malonyl-CoA + H(+) = 3-oxohexadecanoyl-CoA + CO2 + CoA [RHEA:39167]
  dodecanoyl-CoA + malonyl-CoA + H(+) = 3-oxotetradecanoyl-CoA + CO2 + CoA [RHEA:60140]
Member: very-long-chain 3-oxoacyl-CoA synthase (EC 2.3.1.199). Genes: LOC117360050 (A0A6P8RCF1)
  a very-long-chain acyl-CoA + malonyl-CoA + H(+) = a very-long-chain 3-oxoacyl-CoA + CO2 + CoA [RHEA:32727]
  hexadecanoyl-CoA + malonyl-CoA + H(+) = 3-oxooctadecanoyl-CoA + CO2 + CoA [RHEA:35315]
  tetradecanoyl-CoA + malonyl-CoA + H(+) = 3-oxohexadecanoyl-CoA + CO2 + CoA [RHEA:39167]
  dodecanoyl-CoA + malonyl-CoA + H(+) = 3-oxotetradecanoyl-CoA + CO2 + CoA [RHEA:60140]
Member: [acyl-carrier-protein] S-malonyltransferase (EC 2.3.1.39). Genes: MCAT (A0A6P8RUX7)
  holo-[ACP] + malonyl-CoA = malonyl-[ACP] + CoA [RHEA:41792]
Member: very-long-chain (3R)-3-hydroxyacyl-CoA dehydratase (EC 4.2.1.134). Genes: HACD3 (A0A6P8P4W0), HACD1 (A0A6P8PG37), HACD2 (A0A6P8QSE8), HACD4 (A0A6P8RKN9)
  a very-long-chain (3R)-3-hydroxyacyl-CoA = a very-long-chain (2E)-enoyl-CoA + H2O [RHEA:45812]
  (3R)-hydroxyhexadecanoyl-CoA = (2E)-hexadecenoyl-CoA + H2O [RHEA:39159]
